AGE-RAGE signaling pathway in diabetic complications - Molossus molossus (Pallas's mastiff bat)
KEGG pathway mmf04933
Organism: Molossus molossus (Pallas's mastiff bat) (Eukaryotes > Animals > Mammals > Chiroptera)
The steps and any description are KEGG's general ones. This genome's genes are matched to them by orthology.
Class: Human Diseases > Endocrine and metabolic disease

Advanced glycation end products (AGEs) are a complex group of compounds produced through the non-enzymatic glycation and oxidation of proteins, lipids and nucleic acids, primarily due to aging and under certain pathologic condition such as huperglycemia. Some of the best chemically characterized AGEs include N-epsilon-carboxy-methyl-lysine (CML), N-epsilon-carboxy-ethyl-lysine (CEL), and Imidazolone. The major receptor for AGEs, known as receptor for advanced glycation end products (RAGE or AGER), belongs to the immunoglobulin superfamily and has been described as a pattern recognition receptor. AGE/RAGE signaling elicits activation of multiple intracellular signal pathways involving NADPH oxidase, protein kinase C, and MAPKs, then resulting in NF-kappaB activity. NF-kappa B promotes the expression of pro-inflammatory cytokines such as IL-1, IL-6 and TNF-alpha and a variety of atherosclerosis-related genes, including VCAM-1, tissue factor, VEGF, and RAGE. In addition, JAK-STAT-mediated and PI3K-Akt-dependent pathways are induced via RAGE, which in turn participate in cell proliferation and apoptosis respectively. Hypoxia-mediated induction of Egr-1 was also shown to require the AGE-RAGE interaction. The results of these signal transductions have been reported to be the possible mechanism that initates diabetic complications.

Interactions and regulation (reference wiring, genes placed by orthology):
AGT activates AGTR1.
AGTR1 indirectly activates TGFB2/TGFB3 and TGFB1.
TGFB1 activates TGFBR2.
TGFB2/TGFB3 activates TGFBR2.
TGFBR1 phosphorylates SMAD2/SMAD3.
SMAD2/SMAD3 activates SMAD4.
Calcium cation activates PRKCA group (PRKCA, PRKCB, PRKCD, PRKCE, PRKCZ).
PRKCA group indirectly activates MAPK1/MAPK3, MAPK13 group (MAPK13, MAPK14, MAPK12, MAPK11) and MAPK9/MAPK8/MAPK10 by phosphorylation.
PRKCA group indirectly activates NOX1/CYBB/NOX4.
MAPK13 group indirectly activates JUN and RELA/NFKB1.
MAPK13 group indirectly activates SMAD2/SMAD3 by phosphorylation.
JUN induces expression of TGFB1, AGER, VEGFA group (VEGFA, VEGFB, VEGFC, VEGFD), 118634634 [CCL2], SERPINE1, 118637866 [SELE], VCAM1, ICAM1, MMP2, IL1A/IL1B, IL6, CXCL8/118626319 [IL8]/118636257 [IL8], TNF, F3, EDN1 and THBD.
RELA/NFKB1 induces expression of AGER, VEGFA group, 118634634 [CCL2], SERPINE1, 118637866 [SELE], VCAM1, ICAM1, MMP2, IL1A/IL1B, IL6, CXCL8/118626319 [IL8]/118636257 [IL8], TNF, F3, EDN1 and THBD.
MAPK1/MAPK3 indirectly activates JUN and RELA/NFKB1.
MAPK1/MAPK3 indirectly activates SMAD2/SMAD3 by phosphorylation.
MAPK9/MAPK8/MAPK10 indirectly activates JUN and RELA/NFKB1.
[Protein]-N(epsilon)-(carboxymethyl)lysine/[Protein]-N(epsilon)-(carboxyethyl)lysine/[Protein]-pyrraline activates AGER.
AGER activates NOX1/CYBB/NOX4 and DIAPH1.
AGER indirectly activates PLCD4 group (PLCD4, PLCD1, PLCD3, PLCB1, PLCB4, PLCB3, PLCB2, PLCG1, PLCG2, PLCE1) and PIK3CA group (PIK3CA, PIK3CD, PIK3CB, PIK3R2, PIK3R1, 118626685 [PIK3R1_2_3]).
AGER activates JAK2 by phosphorylation.
PLCD4 group activates Diacylglycerol and D-myo-Inositol 1,4,5-trisphosphate.
Diacylglycerol activates PRKCA group.
DIAPH1 indirectly activates RAC1/CDC42/118638912 [CDC42].
RAC1/CDC42/118638912 [CDC42] indirectly activates MAPK9/MAPK8/MAPK10 and MAPK13 group.
PIK3CA group indirectly activates AKT1 group (AKT1, AKT2, AKT3, 118619617 [AKT]) and CASP3.
AKT1 group indirectly activates RELA/NFKB1.
JAK2 activates STAT3, STAT1/STAT3 and STAT5B/118633839 [STAT5A] by phosphorylation.
STAT3 induces expression of PIM1 and NFATC1.
PIM1 indirectly activates NFATC1.
STAT5B/118633839 [STAT5A] induces expression of CCND1.
STAT1/STAT3 induces expression of COL1A2/COL1A1.
HRAS/KRAS/NRAS indirectly activates MAPK1/MAPK3 and MAPK13 group.
N-Acylsphingosine indirectly activates MAPK9/MAPK8/MAPK10 and MAPK13 group.
MAPK13 group indirectly activates FOXO1 and BAX.
MAPK13 group indirectly inhibits BCL2.
BAX indirectly activates CASP3.
BCL2 indirectly activates CASP3.
MAPK9/MAPK8/MAPK10 indirectly activates FOXO1 and BAX.
MAPK9/MAPK8/MAPK10 indirectly inhibits BCL2.
NOS3 indirectly activates MAPK13 group and MAPK9/MAPK8/MAPK10.
AGER indirectly activates PRKCB.
PRKCB indirectly activates MAPK9/MAPK8/MAPK10.
MAPK9/MAPK8/MAPK10 indirectly activates EGR1.

Genes:
PIK3CA (118617106): phosphatidylinositol 4,5-bisphosphate 3-kinase catalytic subunit alpha isoform isoform X1 [K00922; EC 2.7.1.153]
PIK3CD (118626944): phosphatidylinositol 4,5-bisphosphate 3-kinase catalytic subunit delta isoform isoform X1 [K00922; EC 2.7.1.153]
PIK3CB (118632927): phosphatidylinositol 4,5-bisphosphate 3-kinase catalytic subunit beta isoform isoform X1 [K00922; EC 2.7.1.153]
PLCG1 (118618299): 1-phosphatidylinositol 4,5-bisphosphate phosphodiesterase gamma-1 isoform X1 [K01116; EC 3.1.4.11]
MMP2 (118639416): 72 kDa type IV collagenase [K01398; EC 3.4.24.24]
CDK4 (118624208): cyclin-dependent kinase 4 isoform X1 [K02089; EC 2.7.11.22]
BAX (118638701): apoptosis regulator BAX [K02159]
BCL2 (118619009): apoptosis regulator Bcl-2 isoform X1 [K02161]
CASP3 (118622705): caspase-3 isoform X1 [K02187; EC 3.4.22.56]
NFKB1 (118624789): nuclear factor NF-kappa-B p105 subunit isoform X1 [K02580]
PIK3R2 (118616460): phosphatidylinositol 3-kinase regulatory subunit beta [K02649]
118626685: phosphatidylinositol 3-kinase regulatory subunit gamma isoform X1 [K02649]
PIK3R1 (118642883): phosphatidylinositol 3-kinase regulatory subunit alpha isoform X1 [K02649]
PRKCA (118633872): protein kinase C alpha type isoform X1 [K02677; EC 2.7.11.13]
HRAS (118643162): GTPase HRas isoform X1 [K02833]
TNF (118621647): tumor necrosis factor [K03156]
F3 (118626545): tissue factor [K03901]
THBD (118618914): thrombomodulin [K03907]
SERPINE1 (118642598): plasminogen activator inhibitor 1 isoform X1 [K03982]
AGTR1 (118617533): type-1 angiotensin II receptor [K04166]
MAPK1 (118640210): mitogen-activated protein kinase 1 [K04371; EC 2.7.11.24]
MAPK3 (118642307): mitogen-activated protein kinase 3 isoform X1 [K04371; EC 2.7.11.24]
IL1A (118630999): interleukin-1 alpha [K04383]
TGFBR2 (118633307): TGF-beta receptor type-2 [K04388; EC 2.7.11.30]
RAC1 (118616519): ras-related C3 botulinum toxin substrate 1 [K04392]
CDC42 (118626070): cell division control protein 42 homolog [K04393]
118638912: LOW QUALITY PROTEIN: cell division control protein 42 homolog [K04393]
MAPK9 (118615122): mitogen-activated protein kinase 9 isoform X1 [K04440; EC 2.7.11.24]
MAPK8 (118632456): mitogen-activated protein kinase 8 isoform X1 [K04440; EC 2.7.11.24]
MAPK10 (118642157): mitogen-activated protein kinase 10 isoform X1 [K04440; EC 2.7.11.24]
MAPK13 (118621004): mitogen-activated protein kinase 13 [K04441; EC 2.7.11.24]
MAPK14 (118621005): mitogen-activated protein kinase 14 isoform X1 [K04441; EC 2.7.11.24]
MAPK12 (118641186): mitogen-activated protein kinase 12 [K04441; EC 2.7.11.24]
MAPK11 (118641187): mitogen-activated protein kinase 11 [K04441; EC 2.7.11.24]
NFATC1 (118618649): nuclear factor of activated T-cells, cytoplasmic 1 isoform X1 [K04446]
JAK2 (118629676): tyrosine-protein kinase JAK2 isoform X1 [K04447; EC 2.7.10.2]
JUN (118627223): transcription factor AP-1 [K04448]
118619617: LOW QUALITY PROTEIN: RAC-alpha serine/threonine-protein kinase-like [K04456; EC 2.7.11.1]
AKT1 (118630299): RAC-alpha serine/threonine-protein kinase [K04456; EC 2.7.11.1]
AKT2 (118638405): RAC-beta serine/threonine-protein kinase isoform X1 [K04456; EC 2.7.11.1]
AKT3 (118640620): RAC-gamma serine/threonine-protein kinase isoform X1 [K04456; EC 2.7.11.1]
SMAD2 (118618734): mothers against decapentaplegic homolog 2 isoform X1 [K04500]
SMAD4 (118618177): mothers against decapentaplegic homolog 4 isoform X1 [K04501]
CCND1 (118628257): G1/S-specific cyclin-D1 [K04503]
IL1B (118630740): interleukin-1 beta [K04519]
TGFBR1 (118629403): TGF-beta receptor type-1 [K04674; EC 2.7.11.30]
STAT3 (118634787): signal transducer and activator of transcription 3 isoform X1 [K04692]
PIM1 (118621526): serine/threonine-protein kinase pim-1 [K04702; EC 2.7.11.1]
RELA (118628367): transcription factor p65 [K04735]
IL6 (118620458): interleukin-6 isoform X1 [K05405]
VEGFA (118621078): vascular endothelial growth factor A isoform X1 [K05448]
VEGFC (118622788): vascular endothelial growth factor C [K05449]
VEGFD (118636328): vascular endothelial growth factor D [K05449]
FN1 (118625141): fibronectin isoform X1 [K05717]
DIAPH1 (118615993): protein diaphanous homolog 1 isoform X1 [K05740]
PLCD4 (118625095): 1-phosphatidylinositol 4,5-bisphosphate phosphodiesterase delta-4 isoform X1 [K05857; EC 3.1.4.11]
PLCD1 (118633430): 1-phosphatidylinositol 4,5-bisphosphate phosphodiesterase delta-1 isoform X1 [K05857; EC 3.1.4.11]
PLCD3 (118634287): 1-phosphatidylinositol 4,5-bisphosphate phosphodiesterase delta-3 [K05857; EC 3.1.4.11]
PLCB1 (118618293): 1-phosphatidylinositol 4,5-bisphosphate phosphodiesterase beta-1 [K05858; EC 3.1.4.11]
PLCB4 (118618784): 1-phosphatidylinositol 4,5-bisphosphate phosphodiesterase beta-4 [K05858; EC 3.1.4.11]
PLCB3 (118628278): 1-phosphatidylinositol 4,5-bisphosphate phosphodiesterase beta-3 [K05858; EC 3.1.4.11]
PLCB2 (118632151): 1-phosphatidylinositol 4,5-bisphosphate phosphodiesterase beta-2 [K05858; EC 3.1.4.11]
PLCG2 (118639621): 1-phosphatidylinositol 4,5-bisphosphate phosphodiesterase gamma-2 [K05859; EC 3.1.4.11]
PLCE1 (118632322): 1-phosphatidylinositol 4,5-bisphosphate phosphodiesterase epsilon-1 [K05860; EC 3.1.4.11]
PRKCD (118633138): protein kinase C delta type isoform X1 [K06068; EC 2.7.11.13]
COL1A2 (118620424): collagen alpha-2(I) chain [K06236]
COL1A1 (118633930): collagen alpha-1(I) chain [K06236]
COL4A2 (118622695): collagen alpha-2(IV) chain [K06237]
COL4A1 (118622696): collagen alpha-1(IV) chain [K06237]
COL4A3 (118625059): collagen alpha-3(IV) chain [K06237]
COL4A4 (118625279): collagen alpha-4(IV) chain [K06237]
COL4A5 (118635971): collagen alpha-5(IV) chain [K06237]
COL4A6 (118636270): collagen alpha-6(IV) chain [K06237]
ICAM1 (118615517): intercellular adhesion molecule 1 isoform X1 [K06490]
118637866: E-selectin-like [K06494]
VCAM1 (118637380): vascular cell adhesion protein 1 isoform X1 [K06527]
CDKN1B (118624260): cyclin-dependent kinase inhibitor 1B [K06624]
FOXO1 (118622708): forkhead box protein O1 [K07201]
KRAS (118624619): GTPase KRas isoform X1 [K07827]
NRAS (118637822): GTPase NRas [K07828]
NOX1 (118635887): NADPH oxidase 1 isoform X1 [K08008]
EGR1 (118615352): early growth response protein 1 [K09203]
AGT (118640739): angiotensinogen [K09821]
118626319: C-X-C motif chemokine 15-like [K10030]
118636257: interleukin-8-like [K10030]
CXCL8 (118643469): interleukin-8 [K10030]
STAT1 (118625659): signal transducer and activator of transcription 1-alpha/beta isoform X1 [K11220]
118633839: signal transducer and activator of transcription 5A [K11223]
STAT5B (118634401): signal transducer and activator of transcription 5B isoform X1 [K11224]
NOS3 (118620067): nitric oxide synthase, endothelial isoform X1 [K13242; EC 1.14.13.39]
TGFB1 (118638486): transforming growth factor beta-1 proprotein [K13375]
TGFB2 (118640680): transforming growth factor beta-2 proprotein isoform X1 [K13376]
TGFB3 (118633354): transforming growth factor beta-3 proprotein [K13377]
118634634: C-C motif chemokine 2-like [K14624]
EDN1 (118626932): endothelin-1 [K16366]
VEGFB (118628000): vascular endothelial growth factor B isoform X1 [K16858]
PRKCE (118630650): protein kinase C epsilon type isoform X1 [K18050; EC 2.7.11.13]
PRKCZ (118643394): protein kinase C zeta type isoform X1 [K18952; EC 2.7.11.13]
PRKCB (118641370): protein kinase C beta type isoform X1 [K19662; EC 2.7.11.13]
COL3A1 (118625680): collagen alpha-1(III) chain [K19720]
AGER (118621128): advanced glycosylation end product-specific receptor [K19722]
CYBB (118635805): cytochrome b-245 heavy chain [K21421; EC 1.-.-.-]
NOX4 (118627695): NADPH oxidase 4 isoform X1 [K21423; EC 1.6.3.-]
SMAD3 (118638472): mothers against decapentaplegic homolog 3 [K23605]
